Organism: Arenimonas fontis. Proteins placed by automatic annotation (unreviewed entries).

Member: aconitate hydratase (EC 4.2.1.3); 2-methylcitrate dehydratase (EC 4.2.1.79). Genes: F0415_02040 (A0A5B2ZG99)
  citrate = D-threo-isocitrate [RHEA:10336]
  (2S,3S)-2-methylcitrate = 2-methyl-cis-aconitate + H2O [RHEA:17725]
Member: methylisocitrate lyase (EC 4.1.3.30). Genes: prpB (F0415_02075, A0A5B2ZE32)
  (2S,3R)-3-hydroxybutane-1,2,3-tricarboxylate = pyruvate + succinate [RHEA:16809]

Pathway: propanoate degradation (organic acid metabolism) in Arenimonas fontis.
